Glycine biosynthesis in Pedobacter cryotolerans

Class: Amino-acid biosynthesis. Proteins placed by automatic annotation (unreviewed entries).

Sub-pathway: glycine from L-serine
Step 1 of 1: glycine hydroxymethyltransferase (EC 2.1.2.1). Genes: glyA (FA045_02775, A0A4U1CF51)
  (6R)-5,10-methylene-5,6,7,8-tetrahydrofolate + glycine + H2O = (6S)-5,6,7,8-tetrahydrofolate + L-serine [RHEA:15481]
